Pathway: Other glycan degradation - Aphanizomenon flos-aquae
KEGG pathway aflo00511
Organism: Aphanizomenon flos-aquae (Prokaryotes > Bacteria > Cyanobacteriota > Aphanizomenon)
The steps and any description are KEGG's general ones. This genome's genes are matched to them by orthology.
Only part of this genome's gene assignments is listed here.
Class: Metabolism > Glycan biosynthesis and metabolism

## Genes
HEQ12_02280: alpha-mannosidase [K01191; EC 3.2.1.24]
HEQ12_14330: bile acid beta-glucosidase [K17108; EC 3.2.1.45]
